Pathway: Histidine metabolism - Planococcus daihaiensis
KEGG pathway pdai00340
Organism: Planococcus daihaiensis (Prokaryotes > Bacteria > Bacilli > Planococcus)
Projected from a reference pathway through KEGG orthologs, so not all of it need apply to this organism.
Only part of this genome's gene assignments is listed here.
Class: Metabolism > Amino acid metabolism

Reactions:
  3-(Imidazol-4-yl)-2-oxopropyl phosphate <=> L-Histidinol phosphate. L-Histidinol phosphate + 2-Oxoglutarate <=> 3-(Imidazol-4-yl)-2-oxopropyl phosphate + L-Glutamate (R03243, EC 2.6.1.9). Catalysed by histidinol-phosphate aminotransferase: hisC (DHX103_09115).
  Urocanate => 4-Imidazolone-5-propanoate. 4-Imidazolone-5-propanoate <=> Urocanate + H2O (R02914, EC 4.2.1.49). Catalysed by urocanate hydratase: hutU (DHX103_05140).
